One subsystem of EMBL GEMs Lactobacillus paracollinoides TMW 1 1994, a genome-scale metabolic model of Lactobacillus paracollinoides TMW 1 1994: 16 reactions and 15 genes.
The model file names no subsystems; reactions are grouped by the subsystem or pathway that their identifiers have in BiGG, VMH, KEGG or MetaCyc, so a group may be only a fragment of its pathway.

1. Acetylornithine deacetylase, EC 3.5.1.14, 3.5.1.16
   N2-Acetyl-L-ornithine + H2O => Acetate + L Ornithine  (cytosol)
   Genes: WP_065911285.1

2. N6 acetyl LL 2 6 diaminoheptanedioate amidohydrolase
   H2O + N6 Acetyl LL 2 6 diaminopimelate <=> LL-2,6-Diaminoheptanedioate + Acetate  (cytosol)
   Genes: WP_065902469.1

3. Ornithine transacetylase, EC 2.3.1.35
   N2-Acetyl-L-ornithine + L-Glutamate <=> N-Acetyl-L-glutamate + L Ornithine  (cytosol)
   Genes: WP_056987214.1

4. Tetrahydrodipicolinate acetyltransferase, EC 2.3.1.-, 2.3.1.89
   Acetyl-CoA + H2O + 2,3,4,5-Tetrahydrodipicolinate => CoA + N Acetyl L 2 amino 6 oxopimelate  (cytosol)
   Genes: WP_065912565.1

5. Acetyl L L diaminopimelate aminotransferase
   L-Glutamate + N Acetyl L 2 amino 6 oxopimelate => 2-Oxoglutarate + N6 Acetyl LL 2 6 diaminopimelate  (cytosol)
   Genes: WP_056987738.1

6. Imidazole glycerol 3 phosphate synthase, EC 2.4.2.-, 4.1.3.-, 4.3.2.
   L-Glutamine + 5-[(5-phospho-1-deoxyribulos-1-ylamino)methylideneamino]-1-(5-phosphoribosyl)imidazole-4-carboxamide => 5-Amino-1-(5-Phospho-D-ribosyl)imidazole-4-carboxamide + D-erythro-1-(Imidazol-4-yl)glycerol 3-phosphate + L-Glutamate + 2 H+  (cytosol)
   Genes: WP_054712493.1

7. Imidazoleglycerol phosphate dehydratase, EC 4.2.1.19
   D-erythro-1-(Imidazol-4-yl)glycerol 3-phosphate + H+ => H2O + 3-(Imidazol-4-yl)-2-oxopropyl phosphate  (cytosol)
   Genes: WP_056987243.1

8. Histidinol phosphate transaminase, EC 2.6.1.9
   L-Glutamate + 3-(Imidazol-4-yl)-2-oxopropyl phosphate => 2-Oxoglutarate + H+ + L-Histidinol phosphate  (cytosol)
   Genes: WP_054712499.1 or WP_056987244.1

9. Phosphoribosyl AMP cyclohydrolase, EC 3.5.4.19
   H+ + H2O + 1-(5-Phosphoribosyl)-AMP => 1-(5-Phosphoribosyl)-5-[(5-phosphoribosylamino)methylideneamino]imidazole-4-carboxamide  (cytosol)
   Genes: WP_054712482.1

10. O succinylhomoserine lyase  methanethiol, EC 4.2.99.9
   O-Succinyl-L-homoserine + Methanethiol => H+ + L-Methionine + Succinate  (cytosol)
   Genes: WP_065928499.1

11. L methionine R oxide  H2O2
   Hydrogen peroxide + L-Methionine => H2O + L methionine R oxide  (cytosol)
   Genes: WP_065912089.1

12. L methionine R oxide reductase  trdrd
   Reduced thioredoxin + L methionine R oxide => H2O + L-Methionine + Oxidized thioredoxin  (cytosol)
   Genes: WP_065912089.1

13. L methionine S oxide reductase  H2O2
   Hydrogen peroxide + L-Methionine => H2O + L Methionine S oxide  (cytosol)
   Genes: WP_065903157.1

14. L methionine S oxide reductase  trdrd, EC 1.8.4.13, 1.8.4.14
   Reduced thioredoxin + L Methionine S oxide => H2O + L-Methionine + Oxidized thioredoxin  (cytosol)
   Genes: WP_065903157.1

15. Tryptophanase  L cysteine, EC 4.4.1.1, 4.4.1.28, 4.4.1.8
   L-Cysteine + H2O => H+ + Hydrogen sulfide + Ammonium + Pyruvate  (cytosol)
   Genes: WP_065928456.1

16. 2 keto 4 methylthiobutyrate transamination
   L-Aspartate + 2-keto-4-methylthiobutyrate => L-Methionine + Oxaloacetate  (cytosol)
   Genes: WP_065902051.1

Genes: WP_065911285.1, WP_065902469.1, WP_065912565.1, WP_056987738.1, WP_054712499.1, WP_056987244.1, WP_054712493.1, WP_056987243.1, WP_065912089.1, WP_065903157.1, WP_056987214.1, WP_054712482.1, WP_065928499.1, WP_065928456.1, WP_065902051.1

Subsystem: Amino acids and related molecules